Pathway: Ascorbate and aldarate metabolism - Pseudomonas shahriarae
KEGG pathway pshh00053
Organism: Pseudomonas shahriarae (Prokaryotes > Bacteria > other Gammaproteobacteria > Pseudomonas)
Derived from the reference map by orthology, which does not show that the pathway is active here.
Class: Metabolism > Carbohydrate metabolism

[Reactions]
UDP-glucose => UDP-glucuronate. UDP-glucose + H2O + 2 NAD+ <=> UDP-glucuronate + 2 NADH + 2 H+ (R00286, EC 1.1.1.22). Catalysed by UDPglucose 6-dehydrogenase: HU773_014155.
D-Glucuronolactone <=> D-Glucarate. D-Glucuronolactone + NAD+ + 2 H2O <=> D-Glucarate + NADH + H+ (R02957, EC 1.2.1.3). Catalysed by aldehyde dehydrogenase (NAD+): HU773_010690, HU773_013620.
5-Dehydro-4-deoxy-D-glucarate <=> 2,5-Dioxopentanoate. 5-Dehydro-4-deoxy-D-glucarate <=> 2,5-Dioxopentanoate + H2O + CO2 (R02279, EC 4.2.1.41). Catalysed by 5-dehydro-4-deoxyglucarate dehydratase: kdgD (HU773_023570).
2,5-Dioxopentanoate <=> 2-Oxoglutarate. 2,5-Dioxopentanoate + NADP+ + H2O <=> 2-Oxoglutarate + NADPH + H+ (R00264, EC 1.2.1.26, 1.2.1.3). Catalysed by aldehyde dehydrogenase (NAD+): HU773_010690, HU773_013620; 2,5-dioxopentanoate dehydrogenase: HU773_016150.
D-Galactarate <=> 5-Dehydro-4-deoxy-D-glucarate. D-Galactarate <=> 5-Dehydro-4-deoxy-D-glucarate + H2O (R05608, EC 4.2.1.42). Catalysed by galactarate dehydratase: garD (HU773_023555).
